Acetyl-CoA biosynthesis in Prevotella communis

Class: Metabolic intermediate biosynthesis. Proteins placed by automatic annotation (unreviewed entries).

Sub-pathway: acetyl-CoA from acetate
Step 1 of 2: acetate kinase (EC 2.7.2.1). Genes: ackA (SAMN04487901_11750, A0A1G7ZVA9)
  acetate + ATP = acetyl phosphate + ADP [RHEA:11352]
